Cysteine and methionine metabolism - Turicibacter sanguinis
KEGG pathway tsg00270
Organism: Turicibacter sanguinis (Prokaryotes > Bacteria > other Bacillota > Turicibacter)
Genes are placed on KEGG's reference pathway by orthology. The organism may not use every step.
Class: Metabolism > Amino acid metabolism

Cysteine biosynthesis, serine => cysteine (module M00021, complete in this genome):
Step 1: L-Serine <=> O-Acetyl-L-serine. L-Serine + Acetyl-CoA <=> O-Acetyl-L-serine + CoA (R00586, EC 2.3.1.30). Catalysed by serine O-acetyltransferase: cysE (HLK68_01270).
Step 2: O-Acetyl-L-serine + Hydrogen sulfide => L-Cysteine. O-Acetyl-L-serine + Hydrogen sulfide <=> L-Cysteine + Acetate (R00897, EC 2.5.1.47). Catalysed by cysteine synthase: cysK (HLK68_09215).

Cysteine biosynthesis, methionine => cysteine (module M00609, partly present):
Step 1: L-Methionine => S-Adenosyl-L-methionine. Orthophosphate + Diphosphate + S-Adenosyl-L-methionine <=> ATP + L-Methionine + H2O (R00177, EC 2.5.1.6). Catalysed by S-adenosylmethionine synthetase: HLK68_06740, HLK68_12685.
Step 2: S-Adenosyl-L-methionine => S-Adenosyl-L-homocysteine. Reaction R10404. No gene is listed for this step.
Step 3: S-Adenosyl-L-homocysteine => S-Ribosyl-L-homocysteine. S-Adenosyl-L-homocysteine + H2O <=> S-Ribosyl-L-homocysteine + Adenine (R00194, EC 3.2.2.9). Catalysed by adenosylhomocysteine nucleosidase: mtnN (HLK68_01605), mtnN (HLK68_13005).
Step 4: S-Ribosyl-L-homocysteine => L-Homocysteine. S-Ribosyl-L-homocysteine <=> (S)-4,5-Dihydroxypentane-2,3-dione + L-Homocysteine (R01291, EC 4.4.1.21). Catalysed by S-ribosylhomocysteine lyase: HLK68_02805.
Step 5: L-Homocysteine => L-Cystathionine. Reaction R10305. No gene is listed for this step.
Step 6: L-Cystathionine <=> L-Cysteine. Reaction R01001. No gene is listed for this step.

Further reactions:
* S-Adenosyl-L-methionine => S-Adenosylmethioninamine. S-Adenosyl-L-methionine + H+ <=> S-Adenosylmethioninamine + CO2 (R00178, EC 4.1.1.50). Catalysed by S-adenosylmethionine decarboxylase: speD (HLK68_12700).
* S-Adenosylmethioninamine => 5'-Methylthioadenosine. S-Adenosylmethioninamine + Putrescine <=> 5'-Methylthioadenosine + Spermidine (R01920, EC 2.5.1.16). Catalysed by spermidine synthase: speE (HLK68_12695).
* 5'-Methylthioadenosine => 5-Methylthio-D-ribose. 5'-Methylthioadenosine + H2O <=> Adenine + 5-Methylthio-D-ribose (R01401, EC 3.2.2.9). Catalysed by adenosylhomocysteine nucleosidase: mtnN.
* 5'-Methylthioadenosine => S-Methyl-5-thio-D-ribose 1-phosphate. 5'-Methylthioadenosine + Orthophosphate <=> Adenine + S-Methyl-5-thio-D-ribose 1-phosphate (R01402, EC 2.4.2.28). Catalysed by purine-nucleoside/S-methyl-5'-thioadenosine phosphorylase / adenosine deaminase: pgeF (HLK68_09885).
* L-Aspartate => 4-Phospho-L-aspartate. ATP + L-Aspartate <=> ADP + 4-Phospho-L-aspartate (R00480, EC 2.7.2.4). Catalysed by aspartate kinase: HLK68_07815, HLK68_13120.
* 4-Phospho-L-aspartate => L-Aspartate 4-semialdehyde. L-Aspartate 4-semialdehyde + Orthophosphate + NADP+ <=> 4-Phospho-L-aspartate + NADPH + H+ (R02291, EC 1.2.1.11). Catalysed by aspartate-semialdehyde dehydrogenase: HLK68_07820, HLK68_13125.
* 5'-Methylthioadenosine => 5'-S-Methyl-5'-thioinosine. 5'-Methylthioadenosine + H2O <=> 5'-S-Methyl-5'-thioinosine + Ammonia (R09660, EC 3.5.4.31). Catalysed by 5-methylthioadenosine/S-adenosylhomocysteine deaminase: HLK68_02510.
* S-Inosyl-L-homocysteine => S-Adenosyl-L-homocysteine. S-Adenosyl-L-homocysteine + H2O <=> S-Inosyl-L-homocysteine + Ammonia (R00193, EC 3.5.4.28). Catalysed by 5-methylthioadenosine/S-adenosylhomocysteine deaminase: HLK68_02510.
* 2-Oxobutanoate <=> (S)-2-Aminobutanoate. (S)-2-Aminobutanoate + 2-Oxoglutarate <=> 2-Oxobutanoate + L-Glutamate (R10991, EC 2.6.1.42). Catalysed by branched-chain amino acid aminotransferase: HLK68_08735.
* 2-Oxobutanoate <=> (S)-2-Aminobutanoate. L-Alanine + 2-Oxobutanoate <=> Pyruvate + (S)-2-Aminobutanoate (R10992, EC 2.6.1.44). Catalysed by alanine-glyoxylate transaminase / (R)-3-amino-2-methylpropionate-pyruvate transaminase: HLK68_00345.
* 3-Sulfino-L-alanine <=> L-Alanine + Sulfur dioxide (R00863, EC 4.1.1.12). Catalysed by aspartate 4-decarboxylase: aspD (HLK68_09170), aspD (HLK68_11245).
* Mercaptopyruvate => 3-Mercaptolactate. 3-Mercaptolactate + NAD+ <=> Mercaptopyruvate + NADH + H+ (R03104, EC 1.1.1.27). Catalysed by L-lactate dehydrogenase: HLK68_07510, HLK68_07700, HLK68_10545.
* L-Serine => Dehydroalanine. L-Serine <=> Dehydroalanine + H2O (R00590, EC 4.3.1.17). Catalysed by L-serine dehydratase: HLK68_02775.
* O-Phospho-L-serine => L-Cysteine. O-Phospho-L-serine + Hydrogen sulfide <=> L-Cysteine + Orthophosphate (R07274, EC 2.5.1.47). Catalysed by cysteine synthase: cysK.
* L-Methionine S-oxide => L-Methionine. L-Methionine + Thioredoxin disulfide + H2O <=> L-Methionine S-oxide + Thioredoxin (R02025, EC 1.8.4.14). Catalysed by L-methionine (R)-S-oxide reductase: HLK68_09695.

Modules complete in this genome:
* Cysteine biosynthesis, serine => cysteine (M00021)
